# Coenzyme metabolism > tetrapyrrol biosynthesis > heme biosynthesis and modification > phytochromobilin synthase

Organism: Miscanthus sinensis
Source: MapMan bin assignment (PLAZA 5.0)

Genes assigned to this bin (2):
- Misin05G393000
- Misin06G402000

Identifier: 7.12.5.3
Parent bin: Coenzyme metabolism > tetrapyrrol biosynthesis > heme biosynthesis and modification
